L-histidine degradation into L-glutamate in Candidatus Jettenia caeni

Class: Amino-acid degradation. Proteins placed by automatic annotation (unreviewed entries).

Other members. Genes: KSU1_B0132 (I3IGZ4)
